XMP biosynthesis via de novo pathway in Sulfuritalea hydrogenivorans sk43H

Class: Purine metabolism. Proteins placed by automatic annotation (unreviewed entries).

Sub-pathway: XMP from IMP
Step 1 of 1: IMP dehydrogenase (EC 1.1.1.205). Genes: guaB (SUTH_01971, W0SII7)
  IMP + NAD(+) + H2O = XMP + NADH + H(+) [RHEA:11708]
